Pathway: EGFR tyrosine kinase inhibitor resistance - Equus asinus (ass)
KEGG pathway eai01521
Organism: Equus asinus (ass) (Eukaryotes > Animals > Mammals > Perissodactyla)
Projected from a reference pathway through KEGG orthologs, so not all of it need apply to this organism.
Class: Human Diseases > Drug resistance: antineoplastic

## Interactions and regulation (reference wiring, genes placed by orthology)
EGF activates EGFR, the complex of ERBB2 + EGFR and the complex of EGFR + ERBB3.
The complex of ERBB2 + EGFR activates JAK1/JAK2, SRC, GAB1, PLCG1/PLCG2 and SHC1 group (SHC1, SHC2, SHC3, SHC4).
SRC activates STAT3 by phosphorylation.
JAK1/JAK2 activates STAT3 by phosphorylation.
STAT3 binds STAT3.
GAB1 activates PIK3CA group (PIK3CA, PIK3CD, PIK3CB, PIK3R3, PIK3R2, PIK3R1).
PIK3CA group activates Phosphatidylinositol-3,4,5-trisphosphate.
Phosphatidylinositol-3,4,5-trisphosphate activates AKT3/AKT1/AKT2.
AKT3/AKT1/AKT2 activates MTOR by phosphorylation.
AKT3/AKT1/AKT2 inhibits BAD, GSK3B and FOXO3 by phosphorylation.
FOXO3 induces expression of BCL2L11.
MTOR activates RPS6KB2/RPS6KB1 by phosphorylation.
MTOR inhibits EIF4EBP1 by phosphorylation.
RPS6KB2/RPS6KB1 activates RPS6.
EIF4EBP1 inhibits EIF4E1B/EIF4E2/EIF4E.
SHC1 group activates GRB2.
GRB2 activates SOS1/SOS2.
SOS1/SOS2 activates HRAS group (HRAS, KRAS, NRAS, 106829397 [KRAS]).
HRAS group activates BRAF group (BRAF, RAF1, ARAF, 106830991 [RAF1]).
BRAF group activates MAP2K1/MAP2K2 by phosphorylation.
MAP2K1/MAP2K2 activates MAPK3/MAPK1 by phosphorylation.
MAPK3/MAPK1 inhibits BCL2L11 by phosphorylation.
BCL2L11 activates BAX.
BCL2L11 inhibits BCL2L1 and BCL2.
BCL2L1 inhibits BAX.
BCL2 inhibits BAX.
PLCG1/PLCG2 activates Diacylglycerol.
Diacylglycerol activates PRKCA/PRKCB/PRKCG.
PRKCA/PRKCB/PRKCG indirectly activates BRAF group.
EGFR activates JAK1/JAK2, SRC, GAB1, PLCG1/PLCG2 and SHC1 group.
The complex of EGFR + ERBB3 activates JAK1/JAK2, SRC, GAB1, PLCG1/PLCG2 and SHC1 group.
TGFA activates EGFR, the complex of ERBB2 + EGFR and the complex of EGFR + ERBB3.
Gefitinib (JP19/USAN/INN) inhibits EGFR (this link is lost in the disease state).
Erlotinib (INN) inhibits EGFR (this link is lost in the disease state).
NRG1/NRG2 activates the complex of EGFR + ERBB3 and the complex of ERBB3 + ERBB2.
The complex of ERBB3 + ERBB2 activates JAK1/JAK2, SRC, GAB1, PLCG1/PLCG2 and SHC1 group.
PTEN inhibits Phosphatidylinositol-3,4,5-trisphosphate (this link is lost in the disease state).
HGF activates the complex of MET + ERBB3 and MET.
MET activates ERBB3 by phosphorylation.
MET activates JAK1/JAK2, SRC, GAB1, PLCG1/PLCG2 and SHC1 group.
The complex of MET + ERBB3 activates JAK1/JAK2, SRC, GAB1, PLCG1/PLCG2 and SHC1 group.
IGF1 activates IGF1R.
IGF1R activates JAK1/JAK2, SRC, GAB1, PLCG1/PLCG2 and SHC1 group.
VEGFA activates KDR.
KDR activates JAK1/JAK2, SRC, GAB1, PLCG1/PLCG2 and SHC1 group.
PDGFA group (PDGFA, PDGFB, PDGFC, PDGFD) activates PDGFRA/PDGFRB.
PDGFRA/PDGFRB activates JAK1/JAK2, SRC, GAB1, PLCG1/PLCG2 and SHC1 group.
NF1 inhibits HRAS group (this link is lost in the disease state).
FGF2 activates FGFR2/FGFR3.
FGFR2/FGFR3 activates JAK1/JAK2, SRC, GAB1, PLCG1/PLCG2 and SHC1 group.
GAS6 activates AXL.
AXL activates JAK1/JAK2, SRC, GAB1, PLCG1/PLCG2 and SHC1 group.
IL6 activates IL6R.
IL6R activates JAK1/JAK2, SRC, GAB1, PLCG1/PLCG2 and SHC1 group.

## Genes
PIK3CA (106829313): phosphatidylinositol 4,5-bisphosphate 3-kinase catalytic subunit alpha isoform isoform X1 [K00922; EC 2.7.1.153]
PIK3CD (106836695): phosphatidylinositol 4,5-bisphosphate 3-kinase catalytic subunit delta isoform isoform X1 [K00922; EC 2.7.1.153]
PIK3CB (106838100): phosphatidylinositol 4,5-bisphosphate 3-kinase catalytic subunit beta isoform [K00922; EC 2.7.1.153]
PTEN (106845897): phosphatidylinositol 3,4,5-trisphosphate 3-phosphatase and dual-specificity protein phosphatase PTEN isoform X1 [K01110; EC 3.1.3.16, 3.1.3.48, 3.1.3.67]
PLCG1 (106834358): 1-phosphatidylinositol 4,5-bisphosphate phosphodiesterase gamma-1 isoform X1 [K01116; EC 3.1.4.11]
BAD (106833626): bcl2-associated agonist of cell death [K02158]
BAX (106838268): apoptosis regulator BAX isoform X1 [K02159]
BCL2 (106832883): apoptosis regulator Bcl-2 [K02161]
PIK3R3 (106822593): phosphoinositide-3-kinase regulatory subunit alpha/beta/delta [K02649]
PIK3R2 (106824993): LOW QUALITY PROTEIN: phosphatidylinositol 3-kinase regulatory subunit beta [K02649]
PIK3R1 (106840141): phosphatidylinositol 3-kinase regulatory subunit alpha isoform X2 [K02649]
PRKCA (106835567): protein kinase C alpha type isoform X1 [K02677; EC 2.7.11.13]
HRAS (106824973): GTPase HRas isoform X1 [K02833]
RPS6 (106834045): 40S ribosomal protein S6 [K02991]
GSK3B (106829188): glycogen synthase kinase-3 beta isoform X1 [K03083; EC 2.7.11.26]
SOS1 (106825844): son of sevenless homolog 1 isoform X1 [K03099]
SOS2 (106839506): son of sevenless homolog 2 isoform X1 [K03099]
EIF4E1B (106821933): eukaryotic translation initiation factor 4E type 1B isoform X2 [K03259]
EIF4E2 (106844842): eukaryotic translation initiation factor 4E type 2 isoform X1 [K03259]
EIF4E (106846353): eukaryotic translation initiation factor 4E isoform X1 [K03259]
EGF (106829795): LOW QUALITY PROTEIN: pro-epidermal growth factor [K04357]
PDGFA (106834748): platelet-derived growth factor subunit A isoform X3 [K04359]
EGFR (106824133): epidermal growth factor receptor isoform X1 [K04361; EC 2.7.10.1]
PDGFRA (106839051): platelet-derived growth factor receptor alpha isoform X2 [K04363; EC 2.7.10.1]
GRB2 (106830292): growth factor receptor-bound protein 2 isoform X1 [K04364]
BRAF (106842618): serine/threonine-protein kinase B-raf isoform X8 [K04365; EC 2.7.11.1]
RAF1 (106829345): RAF proto-oncogene serine/threonine-protein kinase isoform X1 [K04366; EC 2.7.11.1]
106830991: LOW QUALITY PROTEIN: RAF proto-oncogene serine/threonine-protein kinase-like [K04366; EC 2.7.11.1]
MAP2K1 (106840602): dual specificity mitogen-activated protein kinase kinase 1 isoform X1 [K04368; EC 2.7.12.2]
MAP2K2 (106832322): dual specificity mitogen-activated protein kinase kinase 2 [K04369; EC 2.7.12.2]
MAPK3 (106845632): mitogen-activated protein kinase 3 [K04371; EC 2.7.11.24]
MAPK1 (106848262): mitogen-activated protein kinase 1 [K04371; EC 2.7.11.24]
JAK2 (106843620): tyrosine-protein kinase JAK2 isoform X1 [K04447; EC 2.7.10.2]
AKT3 (106835457): RAC-gamma serine/threonine-protein kinase isoform X1 [K04456; EC 2.7.11.1]
AKT1 (106839597): RAC-alpha serine/threonine-protein kinase [K04456; EC 2.7.11.1]
AKT2 (106843289): RAC-beta serine/threonine-protein kinase [K04456; EC 2.7.11.1]
BCL2L1 (106833712): bcl-2-like protein 1 isoform X1 [K04570]
RPS6KB2 (106833496): ribosomal protein S6 kinase beta-2 [K04688; EC 2.7.11.1]
RPS6KB1 (106841135): ribosomal protein S6 kinase beta-1 isoform X1 [K04688; EC 2.7.11.1]
STAT3 (106826327): signal transducer and activator of transcription 3 isoform X1 [K04692]
IL6R (106828529): interleukin-6 receptor subunit alpha isoform X1 [K05055]
ERBB2 (106826341): receptor tyrosine-protein kinase erbB-2 [K05083; EC 2.7.10.1]
ERBB3 (106832936): receptor tyrosine-protein kinase erbB-3 [K05084; EC 2.7.10.1]
IGF1R (106836604): insulin-like growth factor 1 receptor [K05087; EC 2.7.10.1]
PDGFRB (106838493): platelet-derived growth factor receptor beta isoform X1 [K05089; EC 2.7.10.1]
FGFR2 (106846935): fibroblast growth factor receptor 2 isoform X6 [K05093; EC 2.7.10.1]
FGFR3 (106830606): fibroblast growth factor receptor 3 isoform X1 [K05094; EC 2.7.10.1]
KDR (106836923): LOW QUALITY PROTEIN: vascular endothelial growth factor receptor 2 [K05098; EC 2.7.10.1]
MET (106829287): hepatocyte growth factor receptor [K05099; EC 2.7.10.1]
AXL (106843809): tyrosine-protein kinase receptor UFO isoform X1 [K05115; EC 2.7.10.1]
IL6 (106824372): interleukin-6 [K05405]
VEGFA (106828747): vascular endothelial growth factor A isoform X1 [K05448]
PDGFC (106833032): platelet-derived growth factor C isoform X2 [K05450]
PDGFD (106843123): platelet-derived growth factor D isoform X1 [K05450]
NRG1 (106824350): neuregulin 1 [K05455]
NRG2 (106834540): neuregulin 2 [K05456]
IGF1 (106827264): insulin-like growth factor I isoform X1 [K05459]
HGF (106840178): hepatocyte growth factor isoform X1 [K05460]
GAS6 (106848194): growth arrest-specific 6 [K05464]
SRC (106835088): proto-oncogene tyrosine-protein kinase Src [K05704; EC 2.7.10.2]
PLCG2 (106832855): 1-phosphatidylinositol 4,5-bisphosphate phosphodiesterase gamma-2 [K05859; EC 3.1.4.11]
SHC1 (106828516): SHC-transforming protein 1 isoform X3 [K06279]
MTOR (106836676): serine/threonine-protein kinase mTOR isoform X3 [K07203; EC 2.7.11.1]
EIF4EBP1 (106837686): eukaryotic translation initiation factor 4E-binding protein 1 [K07205]
KRAS (106825548): GTPase KRas isoform X2 [K07827]
106829397: GTPase KRas [K07827]
NRAS (106835678): GTPase NRas [K07828]
NF1 (106844602): neurofibromin [K08052]
TGFA (106828311): protransforming growth factor alpha isoform X1 [K08774]
ARAF (106847984): serine/threonine-protein kinase A-Raf isoform X1 [K08845; EC 2.7.11.1]
FOXO3 (106829766): forkhead box protein O3 [K09408]
GAB1 (106829157): GRB2-associated-binding protein 1 isoform X1 [K09593]
JAK1 (106838751): tyrosine-protein kinase JAK1 isoform X1 [K11217; EC 2.7.10.2]
BCL2L11 (106838539): bcl-2-like protein 11 isoform X6 [K16341]
PDGFB (106836855): platelet-derived growth factor subunit B isoform X1 [K17386]
SHC2 (106834253): LOW QUALITY PROTEIN: SHC-transforming protein 2 [K17447]
SHC3 (106841633): LOW QUALITY PROTEIN: SHC-transforming protein 3 [K17448]
SHC4 (106838625): SHC-transforming protein 4 [K17449]
FGF2 (123284554): fibroblast growth factor 2 [K18497]
PRKCB (106823831): protein kinase C beta type isoform X1 [K19662; EC 2.7.11.13]
PRKCG (106840859): protein kinase C gamma type [K19663; EC 2.7.11.13]
